# Penicillin and cephalosporin biosynthesis - Glarea lozoyensis
KEGG pathway glz00311
Organism: Glarea lozoyensis (Eukaryotes > Fungi > Ascomycetes > Leotiomycetes)
Projected from a reference pathway through KEGG orthologs, so not all of it need apply to this organism.
Class: Metabolism > Biosynthesis of other secondary metabolites

Penicillins (Penams) and cephalosporins (cephems) are beta-lactam antibiotics containing 6-aminopenicillanate (6-APA) and 7-aminocephalosporanate (7-ACA) nuclei, respectively. 6-APA and 7-ACA are key intermediates for a variety of semisynthetic penicillin and cephalosporin derivatives. Penicillins are produced only by fungi, while cephalosporins (including cephamycins) are produced by fungi and bacteria. Both antibiotics are synthesized from L-2-aminoadipate, L-cysteine and L-valine through a common pathway. It starts with the condensation of these three amino acids by the non-ribosomal peptide synthetase to form the tripeptide delta-(L-2-aminoadipyl)-L-cysteinyl-D-valine (ACV). The linear ACV tripeptide is then converted to bicyclic isopenicillin N by isopenicillin N synthase, in which the beta-lactam ring is formed. Isopenicillin N is the branch point of penicillin and cephalosporin pathways.

## Reactions
- Cephalosporin C => (7R)-7-(5-Carboxy-5-oxopentanoyl)aminocephalosporinate. Cephalosporin C + H2O + Oxygen <=> (7R)-7-(5-Carboxy-5-oxopentanoyl)aminocephalosporinate + Ammonia + Hydrogen peroxide (R07400, EC 1.4.3.3). Catalysed by D-amino-acid oxidase: GLAREA_00037, GLAREA_09629, GLAREA_09933, GLAREA_12736.

## Other genes on the map
- GLAREA_10465: N-terminal nucleophile aminohydrolases (Ntn hydrolases) [K19200]
- GLAREA_11092: N-terminal nucleophile aminohydrolases (Ntn hydrolases) [K19200]

## Compounds on the reference map, across all species
L-Cysteine; L-Valine; Penicillin; Cephalosporin C; L-2-Aminoadipate; 6-Aminopenicillanate; Deacetylcephalosporin C; (7R)-7-(5-Carboxy-5-oxopentanoyl)aminocephalosporinate; delta-(L-2-Aminoadipyl)-L-cysteinyl-D-valine; Isopenicillin N; Penicillin N; Deacetoxycephalosporin C; Cephamycin C; Penicilloic acid; O-Carbamoyl-deacetylcephalosporin C; 7a-Hydroxy-O-carbamoyl-deacetylcephalosporin C; 7-Aminocephalosporanic acid; (7R)-7-(4-Carboxybutanamido)cephalosporanate

## Related pathways
- Lysine degradation
